Organism: Rubripirellula amarantea. Proteins placed by automatic annotation (unreviewed entries).

Sub-pathway: (S)-allantoin from urate
Step 1 of 3: factor independent urate hydroxylase (EC 1.7.3.3). Genes: uox (Pla22_09670, A0A5C5WS32)
  urate + O2 + H2O = 5-hydroxyisourate + H2O2 [RHEA:21368]

Pathway: urate degradation (purine metabolism) in Rubripirellula amarantea.
